# Protein modification > targeting peptide maturation > plastid

Organism: Allium sativum
Source: MapMan bin assignment (PLAZA 5.0)

Protein modification > targeting peptide maturation > plastid > plastidial protease (EGY) (2):
Asa3G00269, Asa6G03831

Protein modification > targeting peptide maturation > plastid > plastidial inner envelope protease (AraSP) (1):
Asa2G04390

Protein modification > targeting peptide maturation > plastid > carboxy-terminal processing peptidase (CtpA) (2):
- Asa2G04203
- Asa5G05972

Protein modification > targeting peptide maturation > plastid > plastidic signal peptidase (PLSP/TPP) (7):
Asa2G02619 Asa3G01421 Asa4G04861 Asa5G01844 Asa5G04651 Asa6G01724 Asa6G01726

Protein modification > targeting peptide maturation > plastid > stromal processing peptidase (SPP) (1):
- Asa8G04059

Identifier: 18.11.3
Parent bin: Protein modification > targeting peptide maturation
Child terms with annotated genes: Protein modification > targeting peptide maturation > plastid > plastidial protease (EGY) (2); Protein modification > targeting peptide maturation > plastid > plastidial inner envelope protease (AraSP) (1); Protein modification > targeting peptide maturation > plastid > carboxy-terminal processing peptidase (CtpA) (2); Protein modification > targeting peptide maturation > plastid > plastidic signal peptidase (PLSP/TPP) (7); Protein modification > targeting peptide maturation > plastid > stromal processing peptidase (SPP) (1)
